Organism: Acinetobacter guerrae. Proteins placed by automatic annotation (unreviewed entries).

Sub-pathway: isopentenyl diphosphate from 1-deoxy-D-xylulose 5-phosphate
Step 1 of 6: 1-deoxy-D-xylulose-5-phosphate reductoisomerase (EC 1.1.1.267). Genes: dxr (D7V21_03775, A0A3A8EXH8)
  2-C-methyl-D-erythritol 4-phosphate + NADP(+) = 1-deoxy-D-xylulose 5-phosphate + NADPH + H(+) [RHEA:13717]
Step 2 of 6: 2-C-methyl-D-erythritol 4-phosphate cytidylyltransferase (EC 2.7.7.60). Genes: ispD (D7V21_03495, A0A3A8EPF3)
  2-C-methyl-D-erythritol 4-phosphate + CTP + H(+) = 4-CDP-2-C-methyl-D-erythritol + diphosphate [RHEA:13429]
Step 3 of 6: 4-(cytidine 5'-diphospho)-2-C-methyl-D-erythritol kinase (EC 2.7.1.148). Genes: ispE (D7V21_01410, A0A3A8F1S0)
  4-CDP-2-C-methyl-D-erythritol + ATP = 4-CDP-2-C-methyl-D-erythritol 2-phosphate + ADP + H(+) [RHEA:18437]
Step 4 of 6: 2-C-methyl-D-erythritol 2,4-cyclodiphosphate synthase (EC 4.6.1.12). Genes: ispF (D7V21_02675, A0A3A8F0F8)
  4-CDP-2-C-methyl-D-erythritol 2-phosphate = 2-C-methyl-D-erythritol 2,4-cyclic diphosphate + CMP [RHEA:23864]
Step 5 of 6: (E)-4-hydroxy-3-methylbut-2-enyl-diphosphate synthase (flavodoxin) (EC 1.17.7.3). Genes: ispG (D7V21_00425, A0A3A8F4L2)
  (2E)-4-hydroxy-3-methylbut-2-enyl diphosphate + oxidized [flavodoxin] + H2O + 2 H(+) = 2-C-methyl-D-erythritol 2,4-cyclic diphosphate + reduced [flavodoxin] [RHEA:43604]
Step 6 of 6: 4-hydroxy-3-methylbut-2-enyl diphosphate reductase (EC 1.17.7.4). Genes: ispH (D7V21_14100, A0A3A8ESH2)
  dimethylallyl diphosphate + 2 oxidized [2Fe-2S]-[ferredoxin] + H2O = (2E)-4-hydroxy-3-methylbut-2-enyl diphosphate + 2 reduced [2Fe-2S]-[ferredoxin] + 2 H(+) [RHEA:24825]
  isopentenyl diphosphate + 2 oxidized [2Fe-2S]-[ferredoxin] + H2O = (2E)-4-hydroxy-3-methylbut-2-enyl diphosphate + 2 reduced [2Fe-2S]-[ferredoxin] + 2 H(+) [RHEA:24488]

Pathway: isopentenyl diphosphate biosynthesis via DXP pathway (isoprenoid biosynthesis) in Acinetobacter guerrae.
